EMBL GEMs Flavobacterium akiainvivens IK 1: Arginine and proline metabolism
Organism: Flavobacterium akiainvivens IK 1
21 reactions and 20 genes.
The model file names no subsystems; reactions are grouped by the subsystem or pathway that their identifiers have in BiGG, VMH, KEGG or MetaCyc, so a group may be only a fragment of its pathway.

1. Acetylglutamate kinase, EC 2.7.2.8
   N-Acetyl-L-glutamate + ATP → N-Acetyl-L-glutamyl 5-phosphate + ADP  (cytosol)
   Genes: WP_054406674.1

2. N-acetyl-g-glutamyl-phosphate reductase, EC 1.2.1.38
   N-Acetyl-L-glutamate 5-semialdehyde + NADP+ + Phosphate ⇌ N-Acetyl-L-glutamyl 5-phosphate + H+ + NADPH  (cytosol)
   Genes: WP_054406669.1

3. Acetylornithine transaminase, EC 2.6.1.11
   N2-Acetyl-L-ornithine + 2-Oxoglutarate ⇌ N-Acetyl-L-glutamate 5-semialdehyde + L-Glutamate  (cytosol)
   Genes: WP_054406670.1 or WP_054407789.1

4. Adenosylmethionine decarboxylase, EC 4.1.1.50
   S-Adenosyl-L-methionine + H+ → S-Adenosylmethioninamine + CO2  (cytosol)
   Genes: WP_054407834.1

5. Spermidine synthase, EC 2.5.1.16
   S-Adenosylmethioninamine + Putrescine → 5-Methylthioadenosine + H+ + Spermidine  (cytosol)
   Genes: WP_054406312.1 or WP_054407838.1

6. Methylthioadenosine nucleosidase, EC 3.2.2.9
   5-Methylthioadenosine + H2O → 5-Methylthio-D-ribose + Adenine  (cytosol)
   Genes: WP_054405575.1

7. Arginine decarboxylase, EC 4.1.1.19
   L-Arginine + H+ → Agmatine + CO2  (periplasm)
   Genes: WP_054406132.1

8. Carbamoyl-phosphate synthase (glutamine-hydrolysing), EC 6.3.5.5
   2 ATP + L-Glutamine + H2O + Bicarbonate → 2 ADP + Carbamoyl phosphate + L-Glutamate + 2 H+ + Phosphate  (cytosol)
   Genes: WP_054407598.1 or WP_054407911.1 or (WP_054407598.1 and WP_054407911.1)

9. Ornithine carbamoyltransferase, EC 2.1.3.3
   Carbamoyl phosphate + Ornithine ⇌ L-Citrulline + H+ + Phosphate  (cytosol)
   Genes: WP_054406673.1

10. Argininosuccinate synthase, EC 6.3.4.5
   L-Aspartate + ATP + L-Citrulline → AMP + N(omega)-(L-Arginino)succinate + H+ + Diphosphate  (cytosol)
   Genes: WP_054406668.1 or WP_054406676.1

11. Argininosuccinate lyase, EC 4.3.2.1
   N(omega)-(L-Arginino)succinate ⇌ L-Arginine + Fumarate  (cytosol)
   Genes: WP_054406676.1

12. Arginine decarboxylase, EC 4.1.1.19
   L-Arginine + H+ → Agmatine + CO2  (cytosol)
   Genes: WP_054406132.1

13. Ornithine transaminase, EC 2.6.1.13
   2-Oxoglutarate + Ornithine → L-Glutamate + L-Glutamate 5-semialdehyde  (cytosol)
   Genes: WP_054407789.1

14. L-glutamate 5-semialdehyde dehydratase (spontaneous)
   L-Glutamate 5-semialdehyde → 1-Pyrroline-5-carboxylate + H+ + H2O  (cytosol)
   Genes: none (spontaneous)

15. 1-pyrroline-5-carboxylate dehydrogenase, EC 1.5.1.12
   1-Pyrroline-5-carboxylate + 2 H2O + NAD+ → L-Glutamate + H+ + NADH  (cytosol)
   Genes: WP_054406133.1 or WP_054408174.1

16. Pyrroline-5-carboxylate reductase, EC 1.5.1.2
   1-Pyrroline-5-carboxylate + 2 H+ + NADPH → NADP+ + L-Proline  (cytosol)
   Genes: WP_054408481.1

17. Proline dehydrogenase, EC 1.5.99.8
   FAD + L-Proline → 1-Pyrroline-5-carboxylate + FADH2 + H+  (cytosol)
   Genes: WP_054406133.1

18. Pyrroline-5-carboxylate reductase(nadh), EC 1.5.99.8
   1-Pyrroline-5-carboxylate + 2 H+ + NADH → NAD+ + L-Proline  (cytosol)
   Genes: WP_054408481.1

19. Putrescine Transaminase, EC 2.6.1.82
   2-Oxoglutarate + Putrescine → 4-Aminobutanal + L-Glutamate  (cytosol)
   Genes: WP_054407789.1

20. Succinate-semialdehyde dehydrogenase (NAD), EC 1.2.1.24
   H2O + NAD+ + Succinic semialdehyde → 2 H+ + NADH + Succinate  (cytosol)
   Genes: WP_054406974.1 or WP_054407362.1

21. Succinate-semialdehyde dehydrogenase (NADP), EC 1.2.1.79
   H2O + NADP+ + Succinic semialdehyde → 2 H+ + NADPH + Succinate  (cytosol)
   Genes: WP_054406201.1 or WP_054406974.1 or WP_054407362.1